Amino acid metabolism > biosynthesis > shikimate family > tryptophan > anthranilate synthase heterodimer > subunit beta
Musa acuminata, MapMan bin assignment (PLAZA 5.0)

Identifier: 4.1.5.3.1.2
Parent bin: Amino acid metabolism > biosynthesis > shikimate family > tryptophan > anthranilate synthase heterodimer

Genes assigned to this bin (2):
- Ma06_g07590
- Ma07_g02390
